tRNA modification in Candidatus Nitrosopumilus koreensis AR1

Genome GCF_000299365.1 (Nitrososphaerota); 24 of 67 orthologous groups present.

- DusA, tRNA-dihydrouridine synthase (COG0042; EC 1.3.1.91): NKOR_RS08260 (WP_014963898.1, 320 aa)
  (1) 5,6-dihydrouridine(20) in tRNA + NADP(+) = uridine(20) in tRNA + NADPH + H(+). (2) 5,6-dihydrouridine(20) in tRNA + NAD(+) = uridine(20) in tRNA + NADH + H(+)
- MiaB, tRNA A37 methylthiotransferase MiaB (COG0621; EC 2.8.4.3): NKOR_RS07150 (WP_014963688.1, 422 aa)
  N(6)-dimethylallyladenosine(37) in tRNA + (sulfur carrier)-SH + AH2 + 2 S-adenosyl-L-methionine = 2-methylsulfanyl-N(6)-dimethylallyladenosine(37) in tRNA + (sulfur carrier)-H + 5'-deoxyadenosine + L-methionine + A + S-adenosyl-L-homocysteine + 2 H(+)
- TsaC, tRNA A37 threonylcarbamoyladenosine synthetase subunit TsaC/SUA5/YrdC (COG0009; EC 2.7.7.87): NKOR_RS07790 (WP_014963812.1, 209 aa)
  L-threonine + hydrogencarbonate + ATP = L-threonylcarbamoyladenylate + diphosphate + H2O
- TsaD, tRNA A37 threonylcarbamoyltransferase TsaD (COG0533; EC 2.3.1.234): NKOR_RS08300 (WP_014963906.1, 327 aa)
  L-threonylcarbamoyladenylate + adenosine(37) in tRNA = N(6)-L-threonylcarbamoyladenosine(37) in tRNA + AMP + H(+)
- Bud32, tRNA A37 threonylcarbamoyltransferase component Bud32 (COG3642): NKOR_RS08290 (WP_014963904.1, 206 aa)
- Trm11, tRNA G10 N-methylase Trm11 (COG1041; EC 2.1.1.214): NKOR_RS09380 (WP_014964113.1, 315 aa)
  guanosine(10) in tRNA + S-adenosyl-L-methionine = N(2)-methylguanosine(10) in tRNA + S-adenosyl-L-homocysteine + H(+)
- MnmA, tRNA U34 2-thiouridine synthase MnmA/TrmU, contains the PP-loop ATPase domain (COG0482; EC 2.8.1.13): NKOR_RS09105 (WP_014964060.1, 337 aa)
  S-sulfanyl-L-cysteinyl-[protein] + uridine(34) in tRNA + AH2 + ATP = 2-thiouridine(34) in tRNA + L-cysteinyl-[protein] + A + AMP + diphosphate + H(+)
- QueC, 7-cyano-7-deazaguanine synthase (queuosine biosynthesis) (COG0603; EC 6.3.4.20): NKOR_RS09715 (WP_014964175.1, 224 aa)
  7-carboxy-7-carbaguanine + NH4(+) + 2 ATP = 7-cyano-7-carbaguanine + 2 AMP + 2 diphosphate + 2 H(+)
- QueD, 6-pyruvoyl-tetrahydropterin synthase (COG0720; EC 4.1.2.50): NKOR_RS07910 (WP_014963836.1, 271 aa)
  7,8-dihydroneopterin 3'-triphosphate + H2O = 6-carboxy-5,6,7,8-tetrahydropterin + triphosphate + acetaldehyde + 2 H(+)
- QueE, 7-carboxy-7-deazaguanine synthase NrdG/QueE (COG0602; EC:4.3.99.3): NKOR_RS09700 (WP_014964172.1, 237 aa)
  6-carboxy-5,6,7,8-tetrahydropterin + H(+) = 7-carboxy-7-carbaguanine + NH4(+)
- CCA1, tRNA nucleotidyltransferase (CCA-adding enzyme) (COG1746; EC 2.7.7.72): NKOR_RS09415 (WP_014964120.1, 443 aa)
  a tRNA precursor + 2 CTP + ATP = a tRNA with a 3' CCA end + 3 diphosphate
- Gcd14, tRNA A58 N-methylase Trm61 (COG2519; EC 2.1.1.220): NKOR_RS03540 (WP_014962993.1, 278 aa)
  adenosine(58) in tRNA + S-adenosyl-L-methionine = N(1)-methyladenosine(58) in tRNA + S-adenosyl-L-homocysteine + H(+)
- Pus10, tRNA U54 and U55 pseudouridine synthase Pus10 (COG1258; EC 5.4.99.25): NKOR_RS02735 (WP_014962833.1, 381 aa)
  uridine(55) in tRNA = pseudouridine(55) in tRNA
- SEN2, tRNA splicing endonuclease subunit SEN34 (COG1676; EC 4.6.1.16): NKOR_RS02245 (WP_014962737.1, 187 aa), NKOR_RS05765 (WP_014963426.1, 178 aa)
  pretRNA = a 3'-half-tRNA molecule with a 5'-OH end + a 5'-half-tRNA molecule with a 2',3'-cyclic phosphate end + an intron with a 2',3'-cyclic phosphate and a 5'-hydroxyl terminus
- Tan1, tRNA(Ser,Leu) C12 N-acetylase TAN1, contains THUMP domain (COG1818): NKOR_RS07795 (WP_014963813.1, 173 aa)
- Tgt, Queuine/archaeosine tRNA-ribosyltransferase (COG0343; EC 2.4.2.29): NKOR_RS08315 (WP_016939489.1, 503 aa)
  7-aminomethyl-7-carbaguanine + guanosine(34) in tRNA = 7-aminomethyl-7-carbaguanosine(34) in tRNA + guanine
- TiaS, tRNA(Ile2) C34 agmatinyltransferase TiaS (COG1571; EC 6.3.4.22): NKOR_RS08455 (WP_014963936.1, 450 aa)
  cytidine(34) in tRNA(Ile2) + agmatine + ATP + H2O = 2-agmatinylcytidine(34) in tRNA(Ile2) + AMP + 2 phosphate + 2 H(+)
- TilS, tRNA(Ile)-lysidine synthase TilS/MesJ or tRNA-C32 2-thiocytidine synthase TtcA (COG0037; EC 6.3.4.19;EC 2.8.1.-): NKOR_RS00285 (WP_014962373.1, 304 aa)
  cytidine(34) in tRNA(Ile2) + L-lysine + ATP = lysidine(34) in tRNA(Ile2) + AMP + diphosphate + H(+)
- Trm5, tRNA-G37 N-methylase Trm5 (COG2520; EC 2.1.1.228): NKOR_RS01340 (WP_026089932.1, 275 aa)
  guanosine(37) in tRNA + S-adenosyl-L-methionine = N(1)-methylguanosine(37) in tRNA + S-adenosyl-L-homocysteine + H(+)
- CmoM, tRNA-U34 5-carboxymethoxyuridine methylase CmoM (COG2227; EC:2.1.1.-): NKOR_RS00460 (WP_232203005.1, 406 aa), NKOR_RS00490 (WP_014962411.1, 299 aa), NKOR_RS00555 (WP_026089925.1, 137 aa), NKOR_RS07565 (WP_014963767.1, 288 aa)
- TrmR, tRNA 5-hydroxyU34 O-methylase TrmR/YrrM (COG4122; EC 2.1.1.-): NKOR_RS04100 (WP_026089963.1, 205 aa)
- TruB, tRNA-U55 pseudouridine synthase TruB (COG0130; EC 5.4.99.25): NKOR_RS02020 (WP_014962695.1, 331 aa)
  uridine(55) in tRNA = pseudouridine(55) in tRNA
- TruD, tRNA(Glu) U13 pseudouridine synthase TruD (COG0585; EC 5.4.99.27): NKOR_RS06815 (WP_232202953.1, 322 aa)
  uridine(13) in tRNA = pseudouridine(13) in tRNA
- Tyw1, Wyosine [tRNA(Phe)-imidazoG37] synthetase (COG0731; EC 4.1.3.44): NKOR_RS08280 (WP_014963902.1, 342 aa)
  N(1)-methylguanosine(37) in tRNA(Phe) + pyruvate + S-adenosyl-L-methionine = 4-demethylwyosine(37) in tRNA(Phe) + 5'-deoxyadenosine + L-methionine + CO2 + H2O
Not found in this genome: MiaA (COG0324), MiaE (COG4445), TsaB (COG1214), TsaE (COG0802), TcdA (COG1179), Pcc1 (COG2892), TrmB (COG0220), TrmD (COG0336), MnmC (COG4121), MnmE (COG0486), MnmG (COG0445), PcnB (COG0617), QueA (COG0809), QueFC (COG0780), QueG (COG1600), Cgi121 (COG1617), SelU (COG2603), SpoU (COG0566), TadA (COG0590), RluF (COG1187), Thg1 (COG4021), TmcA (COG1444), TmcAL (COG1323), Trl1 (COG5324), Trm4 (COG0144), Trm7 (COG0293), TrmA (COG2265), TrmFO (COG1206), TrmJ (COG0565), Dcm (COG0270), CmoB (COG0500), TapT (COG1187), TrmK (COG2384), TrmL (COG0219), TrmN6 (COG4123), TrmO (COG1720), TrmY (COG1901), Trm1 (COG1867), Trm10 (COG2419), Trm14 (COG0116), TruA (COG0101), Tyw3 (COG1590),  (COG2117)
